syringetin biosynthesis

Organism: Triticum urartu
Source: WheataCyc enzyme list, placed on PMN pathways by enzyme name (computationally predicted pathway/genome database)

Steps:
1. (+)-dihydrokaempferol + NADPH + dioxygen => (+)-taxifolin + NADP+ + H2O (EC 1.14.13.21; RXN-525)
   enzyme: flavonoid 3'-monooxygenase, encoded by TuG1812G0200004794.01, TuG1812G0700002908.01, TuG1812G0200005996.01, TuG1812G0100004862.01, TuG1812G0700004460.01, TuG1812G0500003571.01, TuG1812G0500002426.01, TuG1812G0500002427.01
2. (+)-taxifolin + dioxygen + NADPH + H+ => (+)-dihydromyricetin + NADP+ + H2O (EC 1.14.13; RXN-13718)
   no enzyme is linked to this step in the database
3. (+)-dihydromyricetin + 2-oxoglutarate + dioxygen => myricetin + succinate + CO2 + H2O (EC 1.14.20.6; RXN-8450)
   no enzyme is linked to this step in the database
4. S-adenosyl-L-methionine + myricetin => H+ + laricitrin + S-adenosyl-L-homocysteine (EC 2.1.1.267; RXN-8451)
   no enzyme is linked to this step in the database
5. S-adenosyl-L-methionine + laricitrin => syringetin + S-adenosyl-L-homocysteine + H+ (EC 2.1.1.267; RXN-8452)
   no enzyme is linked to this step in the database

Genes (8): TuG1812G0200004794.01, TuG1812G0700002908.01, TuG1812G0200005996.01, TuG1812G0100004862.01, TuG1812G0700004460.01, TuG1812G0500003571.01, TuG1812G0500002426.01, TuG1812G0500002427.01

Identifier: PWY-5391
Pathway class: Flavonol Biosynthesis
Linked pathways: (+)-dihydrokaempferol -> flavonol biosynthesis
Evidence in the reference record: computational

Summary (from the reference record of this pathway):
General background: The 3',5'-methylated flavonol syringetin and its precursor myricetin has been found throughout the plant kingdom (e.g. [PMID 1367884] [PMID 10856635] [PMID 14690384] [PMID 15806302] but as for many other flavonoids the glycosylated derivatives occur more frequently than their aglycons. The occurrence of laricitrin, the 3'-monomethylated derivative of myricetin and direct precursor for syringetin has been verified during metabolic profiling in plants [PMID 17002441]. That demonstrates the existence of that compound (and its glucosides) on its own, indicating that laricitrin is not merely a transient intermediate of the pathway as assumed earlier. The pharmaceutical importance for human health has been demonstrated for many flavonols (for example pinobanksin biosynthesis, kaempferol glycoside biosynthesis (Arabidopsis), rutin biosynthesis). Similar reports exist with regard to myricetin and its methylated derivatives. The therapeutic potential of these compounds are considerable, as antioxidants as well as their use as anti-inflammatory, antiartherosclerotic and antithrombotic agents that have been revealed in related animal research (reviewed by [PMID 9251891]). Moreover, myricetin was found to reduce the danger of skin cancer, indicating its usefulness as an anticarcinogen [PMID 3128399]. About the pathway: The enzymatic step(s) representing the entry towards the biosynthetic route of syringetin are catalyzed by enzymes that form the intermediate dihydromyricetin. That is the first flavonol bearing three hydroxyl groups on the flavonoid B-ring. Dihydromyricetin is the branch point flavonol that is central to both the formation of syringetin and the biosynthesis of corresponding anthocyanins such as delphinidin (see anthocyanin biosynthesis (delphinidin 3-O-glucoside)) and derivatives thereof (e.g. petunidin, hirsutin, ternatin). The enzymes catalyzing the formation of dihydromyrecetin are cytochrome P450 dependent monooxygenases that either introduce two hydroxyl groups to dihydrokaempferol (flavonoid 3',5'-hydroxylases)(e.g. [PMID 10476065]) or form that compound using the successive interconnection of flavonoid 3'-hydroxylase (e.g. [PMID 10504566]) and flavonoid 3',5'-hydroxylase (e.g. [PMID 10567704]) via dihydroquercetin. The 2-oxoglutarate dependent flavonol synthase catalyzing the formation of flavonols from dihydroflavonols (EC 1.14.11.23) have been found in several plants [PMID 16556978] [PMID 12620339] [PMID 12782296] however the specific conversion of dihyromyricetin to myricetin remains to be corroborated. The final step in the pathway, the 3'- and 5'-O-methylation forming laricitrin and syringetin, respectively is carried out by a unique O-methyltransferase (CrOMT2) that catalyzes two consecutive methylation steps on the same substrate. It was demonstrated that dihydromyricetin was also a suitable substrate for this enzyme. The methylation pattern corresponds to the glycosides and anthocyanins found in Catharanthus roseus which supports the involvement of CrOMT2 in their biosynthesis [PMID 12482447].
